Organism: Actinomadura verrucosospora. Proteins placed by automatic annotation (unreviewed entries).

Sub-pathway: L-alanine and anthranilate from L-kynurenine
Step 1 of 1: kynureninase (EC 3.7.1.3). Genes: kynU (ACTIVE_9189, A0A7D3W3G5)
  L-kynurenine + H2O = anthranilate + L-alanine + H(+) [RHEA:16813]
  3-hydroxy-L-kynurenine + H2O = 3-hydroxyanthranilate + L-alanine + H(+) [RHEA:25143]

Pathway: L-kynurenine degradation (amino-acid degradation) in Actinomadura verrucosospora.
